Pentose phosphate pathway in Microbacterium mangrovi MUSC 115
Subsystem of EMBL GEMs Microbacterium mangrovi MUSC 115, a genome-scale metabolic model of Microbacterium mangrovi MUSC 115. It holds 10 reactions and 15 genes.
The model file names no subsystems; reactions are grouped by the subsystem or pathway that their identifiers have in BiGG, VMH, KEGG or MetaCyc, so a group may be only a fragment of its pathway.

reaction | equation | compartment | EC | gene rule | PMID
EDA: 2-dehydro-3-deoxy-phosphogluconate aldolase | 2-Dehydro-3-deoxy-D-gluconate 6-phosphate → Glyceraldehyde 3-phosphate + Pyruvate | cytosol | 4.1.2.55 | WP_039401386.1 or WP_039402873.1 | -
TALA: Transaldolase | Glyceraldehyde 3-phosphate + Sedoheptulose 7-phosphate ⇌ D-Erythrose 4-phosphate + D-Fructose 6-phosphate | cytosol | 2.2.1.2 | WP_039400421.1 | -
TKT2: Transketolase | D-Erythrose 4-phosphate + D-Xylulose 5-phosphate ⇌ D-Fructose 6-phosphate + Glyceraldehyde 3-phosphate | cytosol | 2.2.1.1 | WP_039400419.1 or (WP_039401406.1 and WP_039401408.1) | -
TKT1: Transketolase | Alpha-D-Ribose 5-phosphate + D-Xylulose 5-phosphate ⇌ Glyceraldehyde 3-phosphate + Sedoheptulose 7-phosphate | cytosol | 2.2.1.1 | WP_039400419.1 or (WP_039401406.1 and WP_039401408.1) | -
G6PBDH: Beta-D-Glucose-6-phosphate NADP+ 1-oxoreductase | Nicotinamide adenine dinucleotide phosphate + Beta D glucose 6 phosphate → 6-phospho-D-glucono-1,5-lactone + H+ + Nicotinamide adenine dinucleotide phosphate - reduced | cytosol | 1.1.1.49 | WP_039396189.1 | -
G6PDH2r: Glucose 6-phosphate dehydrogenase | D-Glucose 6-phosphate + Nicotinamide adenine dinucleotide phosphate ⇌ 6-phospho-D-glucono-1,5-lactone + H+ + Nicotinamide adenine dinucleotide phosphate - reduced | cytosol | 1.1.1.49 | WP_039396189.1 or WP_039400426.1 | -
PGL: 6-phosphogluconolactonase | 6-phospho-D-glucono-1,5-lactone + H2O → 6-Phospho-D-gluconate + H+ | cytosol | 3.1.1.31 | WP_039400432.1 or WP_039402196.1 | -
GND: Phosphogluconate dehydrogenase | 6-Phospho-D-gluconate + Nicotinamide adenine dinucleotide phosphate → CO2 + Nicotinamide adenine dinucleotide phosphate - reduced + D-Ribulose 5-phosphate | cytosol | 1.1.1.44 | WP_039397061.1 or WP_039397905.1 | -
RPE: Ribulose 5-phosphate 3-epimerase | D-Ribulose 5-phosphate ⇌ D-Xylulose 5-phosphate | cytosol | 5.1.3.1 | WP_052226430.1 | -
RPI: Ribose-5-phosphate isomerase | Alpha-D-Ribose 5-phosphate ⇌ D-Ribulose 5-phosphate | cytosol | 5.3.1.6 | WP_039396397.1 or WP_052226699.1 | -

Genes: WP_039401386.1, WP_039402873.1, WP_039396189.1, WP_039400426.1, WP_039397061.1, WP_039397905.1, WP_039400432.1, WP_039402196.1, WP_052226430.1, WP_039396397.1, WP_052226699.1, WP_039400421.1, WP_039400419.1, WP_039401406.1, WP_039401408.1